phaeogem Fistulifera solaris: guanosine nucleotides degradation II
Organism: Fistulifera solaris
4 reactions and 27 genes.

1. 5'-nucleotidase (RXN-7609)
   GMP + H2O => guanosine + phosphate  (cytosol)
   Genes: (FisN_3Hh369 and FisN_3Lh369) or (FisN_32Lh050 and FisN_32Hh050) or (FisN_1Hh378 and FisN_1Lh378) or (FisN_1Hh646 and FisN_1Lh646) or (FisN_26Hh177 and FisN_26Lh177) or (FisN_3Hh063 and FisN_3Lh063) or (FisN_5Hh125 and FisN_5Lh125)

2. guanosine hydrolase (RXN0-366)
   guanosine + H2O => D-ribofuranose + guanine  (cytosol)
   Genes: (FisN_11Hh332 and FisN_11Lh332) or (FisN_22Hu064) or (FisN_8Hh363 and FisN_8Lh363) or (FisN_20Lh119 and FisN_20Hh119)

3. guanine deaminase (GUANINE-DEAMINASE-RXN)
   H+ + H2O + guanine => ammonium + xanthine  (cytosol)
   Genes: (FisN_12Hh276 and FisN_12Lh276) or (FisN_26Hh113 and FisN_26Lh113)

4. xanthine dehydrogenase/oxidase (RXN0-901)
   xanthine + NAD+ + H2O <=> urate + NADH + H+  (cytosol)
   Genes: FisN_16Hh007 and FisN_16Lh007

Genes: FisN_12Hh276, FisN_12Lh276, FisN_26Hh113, FisN_26Lh113, FisN_3Hh369, FisN_3Lh369, FisN_32Lh050, FisN_32Hh050, FisN_1Hh378, FisN_1Lh378, FisN_1Hh646, FisN_1Lh646, FisN_26Hh177, FisN_26Lh177, FisN_3Hh063, FisN_3Lh063, FisN_5Hh125, FisN_5Lh125, FisN_11Hh332, FisN_11Lh332, FisN_22Hu064, FisN_8Hh363, FisN_8Lh363, FisN_20Lh119, FisN_20Hh119, FisN_16Hh007, FisN_16Lh007